A KEGG organism pathway
Organism: Nelumbo nucifera (sacred lotus) (Eukaryotes > Plants > Eudicots > Lotus family)
Genes are placed on KEGG's reference pathway by orthology. The organism may not use every step.

Interactions and regulation (reference wiring, genes placed by orthology)
- ABH1 binds CBP20 and 104606417 [UPF1]/104609870 [UPF1].
- CFIM-25/104596119 [NUDT21]/104608735 [NUDT21] binds 104593288 [CPSF6_7]/104606631 [CPSF6_7].
- 104586732 [CLP1]/104596789 [CLP1] binds PCFS4 group (PCFS4, 104587695 [PCF11], 104604863 [PCF11], 104612494 [PCF11]).
- The complex of CPSF73-I + CPSF100 + CPSF160 + CPSF30/NUFIP binds the complex of FY + 104593120 [WDR82]/104599549 [WDR82] + 104597075 [PPP1C] group (104597075 [PPP1C], 104598919 [PPP1C], 104600239 [PPP1C], 104600861 [PPP1C], 104606187 [PPP1C], 104608219 [PPP1C], 104610024 [PPP1C]) + 104599551 [SSU72].
- ESP4/104595581 [SYMPK] binds the complex of 104597906 [CSTF1] + CSTF64 + CSTF77.
- 104594198 [MSI] group (104594198 [MSI], 104600945 [MSI], 104601766 [MSI], 104602803 [MSI], 104606579 [MSI], 104609061 [MSI], 104610178 [MSI]) binds PAB7 group (PAB7, 104587229 [PABPC], 104588237 [PABPC], 104600166 [PABPC], 104601728 [PABPC], 104606838 [PABPC]).
- 104598488 [ETF1]/104602377 [ETF1] binds the complex of 104606417 [UPF1]/104609870 [UPF1] + 104594732 [UPF2] + UPF3.
- The complex of 104606417 [UPF1]/104609870 [UPF1] + 104594732 [UPF2] + UPF3 binds 104589660 [ERF3].
- 104589660 [ERF3] binds PAB7 group.
- 104595829 [SMG1] binds FASS group (FASS, 104587505 [PPP2C], 104596284 [PPP2C], 104597631 [PPP2C], 104608013 [PPP2C], 104586265 [PPP2R3], 104597743 [PPP2R3], 104598684 [PPP2R3], 104600907 [PPP2R3], 104602722 [PPP2R3], 104602848 [PPP2R3], 104587347 [PPP2R5], 104588043 [PPP2R5], 104591626 [PPP2R5], 104592293 [PPP2R5], 104592971 [PPP2R5], 104594080 [PPP2R5], 104595263 [PPP2R5], 104604546 [PPP2R5]) and SMG7/104606065 [SMG7].
- 104595829 [SMG1] activates 104606417 [UPF1]/104609870 [UPF1] by phosphorylation and binding.
- SMG7/104606065 [SMG7] binds 104606417 [UPF1]/104609870 [UPF1].
- 104611010 [HBS1] binds PEL1/104606025 [PELO].

Genes
- ABH1 (104599013): nuclear cap-binding protein subunit 1 [K12882]
- CBP20 (104599466): nuclear cap-binding protein subunit 2 [K12883]
- UPF3 (104589972): regulator of nonsense transcripts UPF3 [K14328]
- 104606290: RNA-binding protein 8A-B [K12876]
- 104613424: RNA-binding protein 8A-like [K12876]
- 104598410: protein mago nashi homolog [K12877]
- 104610515: protein mago nashi homolog [K12877]
- EIF4A-III (104587558): eukaryotic initiation factor 4A-3 [K13025; EC 5.6.2.7]
- SAP18 (104596226): histone deacetylase complex subunit SAP18 [K14324]
- 104588730: pinin-like [K13114]
- 104612068: pinin-like [K13114]
- 104600068: apoptotic chromatin condensation inducer in the nucleus [K12875]
- 104605908: formin-like [K12875]
- SR45 (104606924): serine/arginine-rich splicing factor SR45 [K14325]
- 104594587: THO complex subunit 4A-like [K12881]
- 104599317: THO complex subunit 4A [K12881]
- ALY4 (104607348): THO complex subunit 4D [K12881]
- LOS4 (104604617): DEAD-box ATP-dependent RNA helicase 38 [K18655; EC 5.6.2.7]
- GLE1 (104591537): protein GLE1 [K18723]
- 104592428: DEAD-box ATP-dependent RNA helicase 56-like [K12812; EC 5.6.2.7]
- 104595377: DEAD-box ATP-dependent RNA helicase 56 [K12812; EC 5.6.2.7]
- 104604418: DEAD-box ATP-dependent RNA helicase 56-like [K12812; EC 5.6.2.7]
- 104589326: partner of Y14 and mago-like [K14294]
- 104589756: partner of Y14 and mago-like [K14294]
- 104597120: serine/arginine repetitive matrix protein 1-like [K13171]
- 104601100: serine/arginine repetitive matrix protein 1-like [K13171]
- 104597018: mRNA-capping enzyme [K13917; EC 2.7.7.50, 3.6.1.74]
- 104587373: mRNA cap guanine-N7 methyltransferase 2 [K00565; EC 2.1.1.56]
- 104594901: mRNA cap guanine-N7 methyltransferase 1 [K00565; EC 2.1.1.56]
- TAF15B (104602525): transcription initiation factor TFIID subunit 15b [K13098]
- 104604555: polyadenylate-binding protein 2 [K14396]
- 104606376: polyadenylate-binding protein 2-like [K14396]
- 104608660: polyadenylate-binding protein 2 [K14396]
- 104609820: polyadenylate-binding protein 2 [K14396]
- CFIM-25 (104590393): pre-mRNA cleavage factor Im 25 kDa subunit 1 [K14397]
- 104596119: pre-mRNA cleavage factor Im 25 kDa subunit 2 [K14397]
- 104608735: pre-mRNA cleavage factor Im 25 kDa subunit 2 [K14397]
- 104593288: RNA-binding motif protein, X chromosome-like [K14398]
- 104606631: cleavage and polyadenylation specificity factor subunit CG7185 [K14398]
- 104592040: nuclear poly(A) polymerase 4-like [K14376; EC 2.7.7.19]
- 104597540: nuclear poly(A) polymerase 1-like [K14376; EC 2.7.7.19]
- 104603516: nuclear poly(A) polymerase 1-like [K14376; EC 2.7.7.19]
- 104604476: nuclear poly(A) polymerase 4-like [K14376; EC 2.7.7.19]
- PAPS3 (104607043): nuclear poly(A) polymerase 3 [K14376; EC 2.7.7.19]
- 104586732: protein CLP1 homolog [K14399; EC 2.7.1.78]
- 104596789: protein CLP1 homolog [K14399; EC 2.7.1.78]
- 104587695: polyadenylation and cleavage factor homolog 4-like [K14400]
- 104604863: polyadenylation and cleavage factor homolog 4-like [K14400]
- PCFS4 (104610875): polyadenylation and cleavage factor homolog 4 [K14400]
- 104612494: polyadenylation and cleavage factor homolog 4-like [K14400]
- CPSF160 (104611855): cleavage and polyadenylation specificity factor subunit 1 [K14401]
- CPSF100 (104596063): cleavage and polyadenylation specificity factor subunit 2 [K14402]
- CPSF73-I (104610329): cleavage and polyadenylation specificity factor subunit 3-I [K14403; EC 3.1.27.-]
- CPSF30 (104585866): 30-kDa cleavage and polyadenylation specificity factor 30 [K14404]
- NUFIP (104612482): uncharacterized LOC104612482 [K14404]
- FY (104611289): flowering time control protein FY [K15542]
- 104593120: WD repeat-containing protein 82 [K14962]
- 104599549: WD repeat-containing protein 82-B [K14962]
- 104597075: serine/threonine-protein phosphatase PP1 isozyme 4 [K06269; EC 3.1.3.16]
- 104598919: serine/threonine-protein phosphatase PP1 [K06269; EC 3.1.3.16]
- 104600239: serine/threonine-protein phosphatase PP1 [K06269; EC 3.1.3.16]
- 104600861: serine/threonine-protein phosphatase PP1-like [K06269; EC 3.1.3.16]
- 104606187: serine/threonine-protein phosphatase PP1-like [K06269; EC 3.1.3.16]
- 104608219: serine/threonine-protein phosphatase PP1-like [K06269; EC 3.1.3.16]
- 104610024: serine/threonine-protein phosphatase PP1-like [K06269; EC 3.1.3.16]
- 104599551: RNA polymerase II subunit [K15544; EC 3.1.3.16]
- 104597906: cleavage stimulation factor subunit 50 [K14406]
- CSTF64 (104587426): cleavage stimulating factor 64 [K14407]
- CSTF77 (104613378): cleavage stimulation factor subunit 77 [K14408]
- ESP4 (104594895): uncharacterized LOC104594895 [K06100]
- 104595581: uncharacterized LOC104595581 [K06100]
- 104594198: heterogeneous nuclear ribonucleoprotein 1 [K14411]
- 104600945: heterogeneous nuclear ribonucleoprotein 1 [K14411]
- 104601766: heterogeneous nuclear ribonucleoprotein 1 [K14411]
- 104602803: heterogeneous nuclear ribonucleoprotein 1-like [K14411]
- 104606579: heterogeneous nuclear ribonucleoprotein 1-like [K14411]
- 104609061: heterogeneous nuclear ribonucleoprotein 1-like [K14411]
- 104610178: ELAV-like protein 3 [K14411]
- 104587229: polyadenylate-binding protein 7-like [K13126]
- 104588237: polyadenylate-binding protein 4-like [K13126]
- PAB7 (104590685): polyadenylate-binding protein 7 [K13126]
- 104600166: polyadenylate-binding protein 3 [K13126]
- 104601728: polyadenylate-binding protein 2-like [K13126]
- 104606838: polyadenylate-binding protein 2-like [K13126]
- 104598488: eukaryotic peptide chain release factor subunit 1-3-like [K03265]
- 104602377: eukaryotic peptide chain release factor subunit 1-3 [K03265]
- 104589660: eukaryotic peptide chain release factor GTP-binding subunit ERF3A [K03267]
- 104606417: regulator of nonsense transcripts 1 homolog [K14326; EC 5.6.2.5, 5.6.2.3]
- 104609870: regulator of nonsense transcripts 1 homolog [K14326; EC 5.6.2.5, 5.6.2.3]
- 104594732: regulator of nonsense transcripts UPF2 [K14327]
- 104595829: uncharacterized LOC104595829 [K08873; EC 2.7.11.1]
- 104606065: protein SMG7-like [K14409]
- SMG7 (104611343): protein SMG7 [K14409]
- 104587505: serine/threonine-protein phosphatase PP2A-4 catalytic subunit-like [K04382; EC 3.1.3.16]
- 104596284: serine/threonine-protein phosphatase PP2A catalytic subunit [K04382; EC 3.1.3.16]
- 104597631: serine/threonine-protein phosphatase PP2A catalytic subunit [K04382; EC 3.1.3.16]
- 104608013: serine/threonine-protein phosphatase PP2A catalytic subunit [K04382; EC 3.1.3.16]
- 104601618: serine/threonine-protein phosphatase 2A 65 kDa regulatory subunit
- 104602993: serine/threonine-protein phosphatase 2A 65 kDa regulatory subunit
- 104591430: serine/threonine protein phosphatase 2A 55 kDa regulatory subunit
- 104595871: serine/threonine protein phosphatase 2A 55 kDa regulatory subunit
- 104600770: serine/threonine protein phosphatase 2A 55 kDa regulatory subunit
- 104601948: serine/threonine protein phosphatase 2A 55 kDa regulatory subunit
- 104604411: serine/threonine protein phosphatase 2A 55 kDa regulatory subunit
- 104586265: probable serine/threonine-protein phosphatase 2A regulatory subunit B'' subunit TON2 [K11583]
- FASS (104587587): probable serine/threonine-protein phosphatase 2A regulatory subunit B'' subunit TON2 [K11583]
- 104597743: probable serine/threonine-protein phosphatase 2A regulatory subunit B'' subunit TON2 [K11583]
- 104598684: uncharacterized LOC104598684 [K11583]
- 104600907: serine/threonine protein phosphatase 2A regulatory subunit B''beta-like [K11583]
- 104602722: probable serine/threonine-protein phosphatase 2A regulatory subunit B'' subunit TON2 [K11583]
- 104602848: serine/threonine protein phosphatase 2A regulatory subunit B''beta-like [K11583]
- 104587347: serine/threonine protein phosphatase 2A 57 kDa regulatory subunit B' beta isoform [K11584]
- 104588043: serine/threonine protein phosphatase 2A 59 kDa regulatory subunit B' gamma isoform-like [K11584]
- 104591626: serine/threonine protein phosphatase 2A 57 kDa regulatory subunit B' theta isoform-like [K11584]
- 104592293: serine/threonine protein phosphatase 2A 57 kDa regulatory subunit B' iota isoform-like [K11584]
- 104592971: serine/threonine protein phosphatase 2A 57 kDa regulatory subunit B' theta isoform-like [K11584]
- 104594080: serine/threonine protein phosphatase 2A 59 kDa regulatory subunit B' gamma isoform-like [K11584]
- 104595263: serine/threonine protein phosphatase 2A 57 kDa regulatory subunit B' iota isoform-like [K11584]
- 104604546: serine/threonine protein phosphatase 2A 57 kDa regulatory subunit B' beta isoform [K11584]
- 104611010: elongation factor 1-alpha [K14416]
- PEL1 (104589678): protein PELOTA 1 [K06965]
- 104606025: protein PELOTA 2-like [K06965]
- PSRP2 (104597519): 30S ribosomal protein 2, chloroplastic [K28431]

The pathway described above: mRNA surveillance pathway - Nelumbo nucifera (sacred lotus)
KEGG pathway nnu03015
Class: Genetic Information Processing > Translation

The mRNA surveillance pathway is a quality control mechanism that detects and degrades abnormal mRNAs. These pathways include nonsense-mediated mRNA decay (NMD), nonstop mRNA decay (NSD), and no-go decay (NGD). NMD is a mechanism that eliminates mRNAs containing premature translation-termination codons (PTCs). In vertebrates, PTCs trigger efficient NMD when located upstream of an exon junction complex (EJC). Upf3, together with Upf1 and Upf2, may signal the presence of the PTC to the 5'end of the transcript, resulting in decapping and rapid exonucleolytic digestion of the mRNA. In the NSD pathway, which targets mRNAs lacking termination codons, the ribosome is believed to translate through the 3' untranslated region and stall at the end of the poly(A) tail. NSD involves an eRF3-like protein, Ski7p, which is hypothesized to bind the empty A site of the ribosome and recruit the exosome to degrade the mRNA from the 3' end. NGD targets mRNAs with stalls in translation elongation for endonucleolytic cleavage in a process involving the Dom34 and Hbs1 proteins.
